Protein sumoylation in Ramphastos sulfuratus

Class: Protein modification. Proteins placed by automatic annotation (unreviewed entries).

Other members. Genes: Pias2_0 (RAMSUL_R09788, A0A852BR13), Pias4 (RAMSUL_R06002, A0A852CDI4), Nsmce2 (RAMSUL_R09174, A0A852CJN8)
